Synthesis of PIPs at the plasma membrane

Organism: Saccharomyces cerevisiae
Source: Reactome R-SCE-1660499; GO: phosphatidylinositol biosynthetic process (GO:0006661)

Inferred computationally, by protein orthology, from the curated human pathway; names of forms and residue numbers follow that pathway's proteins.

Part of: PI Metabolism

References, PMID: 12536145, 19896968, 9660759, 12646134, 10224048, 16399794, 9113989, 11733541, 9211928, 22647598

Steps, following the curated links (steps without a link are placed after those that make their inputs):

(1) PI(3,5)P2 is dephosphorylated to PI3P by SYNJ at the plasma membrane
Reaction: H2O [cytosol] + PI(3,5)P2 [plasma membrane] → Pi [cytosol] + PI3P [plasma membrane]
Catalysed by: SYNJs,OCRL [cytosol], phosphatidylinositol-3,5-bisphosphate 5-phosphatase activity (EC 3.1.3)
Where:
  PI(3,5)P2 = 1-phosphatidyl-1D-myo-inositol 3,5-bisphosphate(5-)
  PI3P = 1-phosphatidyl-1D-myo-inositol 3-phosphate(3-)
  SYNJs,OCRL = any of Homologues of SYNJ1, Homologues of SYNJ2
  Homologues of SYNJ1 = any of INP52(1-1573), INP53(1-1573)
  Homologues of SYNJ2 = any of INP51, INP52(1-1496), INP53(1-1496)
References, PMID: 18093523, 11084340, 10224048
Followed by: step 3, step 2, step 8

(2) PI3P is phosphorylated to PI(3,5)P2 by PIP5K1A/B at the plasma membrane
Reaction: ATP [cytosol] + PI3P [plasma membrane] → ADP [cytosol] + PI(3,5)P2 [plasma membrane]
Catalysed by: MSS4(1-562) [cytosol], 1-phosphatidylinositol-3-phosphate 5-kinase activity (EC 2.7.1.150)
References, PMID: 9660759
Followed by: step 9, step 1

(3) PI3P is phosphorylated to PI(3,4)P2 by PIP4K2/5K1 at the plasma membrane
Reaction: ATP [cytosol] + PI3P [plasma membrane] → ADP [cytosol] + PI(3,4)P2 [plasma membrane]
Catalysed by: PIP4K2/5K1 [cytosol], 1-phosphatidylinositol-3-phosphate 4-kinase activity (EC 2.7.1)
Where:
  PI(3,4)P2 = 1-phosphatidyl-1D-myo-inositol 3,4-bisphosphate
  PIP4K2/5K1 = any of PIP4K2A:PIP4K2A, PIP4K2A:PIP4K2B, PIP4K2B:PIP4K2B, MSS4(1-562)
  PIP4K2A:PIP4K2A = complex of 2 MSS4(2-406)
  PIP4K2A:PIP4K2B = complex of MSS4(1-416), MSS4(2-406)
  PIP4K2B:PIP4K2B = complex of 2 MSS4(1-416)
References, PMID: 19896968, 9660759, 9367159, 11604140, 12422219, 18753295, 9211928
Followed by: step 6, step 4

(4) PI(3,4)P2 is phosphorylated to PI(3,4,5)P3 by PIP5K1A-C at the plasma membrane
Reaction: ATP [cytosol] + PI(3,4)P2 [plasma membrane] → PIP3 [plasma membrane] + ADP [cytosol]
Catalysed by: MSS4(1-562) [cytosol], phosphatidylinositol kinase activity
Where:
  PIP3 = 1-phosphatidyl-1D-myo-inositol 3,4,5-trisphosphate(7-)
References, PMID: 9660759, 11604140, 12422219, 9211928, 12847086
Followed by: step 7, step 5

(5) PI(3,4,5)P3 is dephosphorylated to PI(3,4)P2 by INPP5[2] at the plasma membrane
Reaction: PIP3 [plasma membrane] + H2O [cytosol] → Pi [cytosol] + PI(3,4)P2 [plasma membrane]
Catalysed by: INP54(1-448) [cytosol], phosphatidylinositol-3,4,5-trisphosphate 5-phosphatase activity (EC 3.1.3.86)
References, PMID: 10753883, 12536145, 10593988, 10822173, 9660833, 11349134, 8723348, 10194451, 8769125
Followed by: step 6, step 4

(6) PI(3,4)P2 is dephosphorylated to PI4P by PTEN at the plasma membrane
Reaction: PI(3,4)P2 [plasma membrane] + H2O [cytosol] → Pi [cytosol] + PI4P [plasma membrane]
Catalysed by: TEP1 [cytosol], phosphatidylinositol-3,4-bisphosphate 3-phosphatase activity
Where:
  PI4P = 1-phosphatidyl-1D-myo-inositol 4-phosphate
References, PMID: 8681945, 12808147, 10555148, 9811831
Followed by: step 13, step 11

(7) PTEN dephosphorylates PIP3
Reaction: PIP3 [plasma membrane] + H2O [cytosol] → Pi [cytosol] + PIP2 [plasma membrane]
Catalysed by: TEP1 [cytosol], phosphatidylinositol-3,4,5-trisphosphate 3-phosphatase activity (EC 3.1.3.67)
Where:
  PIP2 = 1-phosphatidyl-1D-myo-inositol 4,5-bisphosphate(5-)
References, PMID: 8681945, 12808147, 10555148, 9593664, 9811831
Followed by: step 12
Leads on, in another pathway, to: PI(4,5)P2 is hydrolysed to I(1,4,5)P3 and DAG by tethered PLC[1] at the plasma membrane (in Synthesis of IP3 and IP4 in the cytosol); PI(4,5)P2 is hydrolysed to I(1,4,5)P3 and DAG by cytosolic PLC[2] at the plasma membrane (in Synthesis of IP3 and IP4 in the cytosol); PI(4,5)P2, PI(3,4)P2 and PI(3,4,5)P3 are dephosphorylated to PI5P, PI3P and PI(3,4)P by INPP5F at the endosome membrane (in Synthesis of PIPs at the early endosome membrane)

(8) PI3P is dephosphorylated to PI by SYNJ/MTMs at the plasma membrane
Reaction: PI3P [plasma membrane] + H2O [cytosol] → Pi [cytosol] + PI [plasma membrane]
Catalysed by: SYNJ/MTM(1) [cytosol], phosphatidylinositol-3-phosphate phosphatase activity (EC 3.1.3.64)
Where:
  PI = 1-phosphatidyl-1D-myo-inositol(1-)
  SYNJ/MTM(1) = any of YMR1(1-603), Homologues of SYNJ1, Homologues of SYNJ2
References, PMID: 15840652, 12118066, 17008356, 12646134, 11302699, 10224048, 17651088, 11733541, 14660569, 11676921, 16914545
Followed by: step 10, step 14

(9) PI(3,5)P2 is dephosphorylated to PI5P by SYNJ/MTMs at the plasma membrane
Reaction: H2O [cytosol] + PI(3,5)P2 [plasma membrane] → Pi [cytosol] + PI5P [plasma membrane]
Catalysed by: SYNJ/MTM(1) [cytosol], phosphatidylinositol-3,5-bisphosphate 3-phosphatase activity (EC 3.1.3.95)
Where:
  PI5P = 1-phosphatidyl-1D-myo-inositol 5-phosphate(3-)
References, PMID: 15840652, 12118066, 17008356, 12646134, 10224048, 17651088, 14660569, 11676921, 16914545
Followed by: step 15

(10) PI is phosphorylated to PI4P by PI4K2A/B at the plasma membrane
Reaction: ATP [cytosol] + PI [plasma membrane] → ADP [cytosol] + PI4P [plasma membrane]
Catalysed by: LSB6(1-479) [cytosol], 1-phosphatidylinositol 4-kinase activity (EC 2.7.1.67)
References, PMID: 11923287, 11279162, 12324459
Followed by: step 13, step 11

(11) PI4P is phosphorylated to PI(4,5)P2 by PIP5K1A-C at the plasma membrane
Reaction: ATP [cytosol] + PI4P [plasma membrane] → ADP [cytosol] + PIP2 [plasma membrane]
Catalysed by: MSS4(1-562) [cytosol], 1-phosphatidylinositol-4-phosphate 5-kinase activity (EC 2.7.1.68)
References, PMID: 17245604, 12422219, 16979564, 15464023, 9211928
Followed by: step 12
Leads on, in another pathway, to: PI(4,5)P2 is hydrolysed to I(1,4,5)P3 and DAG by tethered PLC[1] at the plasma membrane (in Synthesis of IP3 and IP4 in the cytosol); PI(4,5)P2 is hydrolysed to I(1,4,5)P3 and DAG by cytosolic PLC[2] at the plasma membrane (in Synthesis of IP3 and IP4 in the cytosol); PI(4,5)P2, PI(3,4)P2 and PI(3,4,5)P3 are dephosphorylated to PI5P, PI3P and PI(3,4)P by INPP5F at the endosome membrane (in Synthesis of PIPs at the early endosome membrane)

(12) PI(4,5)P2 is dephosphorylated to PI4P by SYNJ/INPP5[1] at the plasma membrane
Reaction: H2O [cytosol] + PIP2 [plasma membrane] → Pi [cytosol] + PI4P [plasma membrane]
Catalysed by: SYNJ/INPP5(1) [cytosol], phosphatidylinositol-4,5-bisphosphate 5-phosphatase activity (EC 3.1.3.36)
Where:
  SYNJ/INPP5(1) = any of Homologues of SYNJ1, Homologues of SYNJ2, INP54(1-448)
References, PMID: 10753883, 12536145, 10593988, 18093523, 9428629, 15080793, 11084340, 10224048
Followed by: step 13, step 11

(13) PI4P is dephosphorylated to PI by SYNJ at the plasma membrane
Reaction: PI4P [plasma membrane] + H2O [cytosol] → Pi [cytosol] + PI [plasma membrane]
Catalysed by: SYNJs,OCRL [cytosol], phosphatidylinositol phosphate 4-phosphatase activity
References, PMID: 18093523, 15080793, 11084340, 10224048
Followed by: step 10, step 14

(14) PI is phosphorylated to PI5P by PIP5K1A/B at the plasma membrane
Reaction: ATP [cytosol] + PI [plasma membrane] → ADP [cytosol] + PI5P [plasma membrane]
Catalysed by: MSS4(1-562) [cytosol], 1-phosphatidylinositol-5-kinase activity (EC 2.7.1)
References, PMID: 9660759
Followed by: step 15

(15) PI5P is phosphorylated to PI(4,5)P2 by PIP4K2 dimers at the plasma membrane
Reaction: ATP [cytosol] + PI5P [plasma membrane] → ADP [cytosol] + PIP2 [plasma membrane]
Catalysed by: PIP4K2 dimers [cytosol], 1-phosphatidylinositol-5-phosphate 4-kinase activity (EC 2.7.1.149)
Where:
  PIP4K2 dimers = any of PIP4K2A:PIP4K2A, PIP4K2A:PIP4K2B, PIP4K2B:PIP4K2B, PIP4K2A:PIP4K2C, PIP4K2C:PIP4K2C, PIP4K2B:PIP4K2C
  PIP4K2A:PIP4K2C = complex of MSS4(2-406), MSS4(2-421)
  PIP4K2C:PIP4K2C = complex of 2 MSS4(2-421)
  PIP4K2B:PIP4K2C = complex of MSS4(1-416), MSS4(2-421)
References, PMID: 19896968, 23758345, 9367159, 18753295, 25495341
Followed by: step 12
Leads on, in another pathway, to: PI(4,5)P2 is hydrolysed to I(1,4,5)P3 and DAG by tethered PLC[1] at the plasma membrane (in Synthesis of IP3 and IP4 in the cytosol); PI(4,5)P2 is hydrolysed to I(1,4,5)P3 and DAG by cytosolic PLC[2] at the plasma membrane (in Synthesis of IP3 and IP4 in the cytosol); PI(4,5)P2, PI(3,4)P2 and PI(3,4,5)P3 are dephosphorylated to PI5P, PI3P and PI(3,4)P by INPP5F at the endosome membrane (in Synthesis of PIPs at the early endosome membrane)

(16) PLEKHA3,8 bind PI4P, ARF1
Reaction: PI4P + BOI1 + Homologues of ARF1 → ARF1:PLEKHA3,8:PI4P
Compartment: Golgi membrane
Catalysed by: BOI1, molecular carrier activity
Where:
  Homologues of ARF1 = any of ARF1, ARF1 (ARF2)
  ARF1:PLEKHA3,8:PI4P = complex of PI4P, BOI1, Homologues of ARF1
References, PMID: 15107860, 10559940

Genes (11): ARF1, ARF2, BOI1, INP51, INP52, INP53, INP54, LSB6, MSS4, TEP1, YMR1